Valine, leucine and isoleucine degradation - Pseudochrobactrum algeriensis
KEGG pathway pscq00280
Organism: Pseudochrobactrum algeriensis (Prokaryotes > Bacteria > Alphaproteobacteria > Pseudochrobactrum)
Derived from the reference map by orthology, which does not show that the pathway is active here.
Only part of this genome's gene assignments is listed here.
Class: Metabolism > Amino acid metabolism

Leucine degradation, leucine => acetoacetate + acetyl-CoA (module M00036, complete in this genome):
1. L-Leucine <=> 4-Methyl-2-oxopentanoate. L-Leucine + 2-Oxoglutarate <=> 4-Methyl-2-oxopentanoate + L-Glutamate (R01090, EC 2.6.1.42). Catalysed by branched-chain amino acid aminotransferase: KHQ08_11415.
2. 4-Methyl-2-oxopentanoate + Enzyme N6-(lipoyl)lysine => [Dihydrolipoyllysine-residue (2-methylpropanoyl)transferase] S-(3-methylbutanoyl)dihydrolipoyllysine. 4-Methyl-2-oxopentanoate + Thiamin diphosphate <=> 3-Methyl-1-hydroxybutyl-ThPP + CO2 (R07601, EC 1.2.4.4). Catalysed by 2-oxoisovalerate dehydrogenase E1 component subunit alpha: KHQ08_03520; 2-oxoisovalerate dehydrogenase E1 component subunit beta: KHQ08_03525. Then: 3-Methyl-1-hydroxybutyl-ThPP + Enzyme N6-(lipoyl)lysine <=> [Dihydrolipoyllysine-residue (2-methylpropanoyl)transferase] S-(3-methylbutanoyl)dihydrolipoyllysine + Thiamin diphosphate (R07602, EC 1.2.4.4). Catalysed by 2-oxoisovalerate dehydrogenase E1 component subunit alpha: KHQ08_03520; 2-oxoisovalerate dehydrogenase E1 component subunit beta: KHQ08_03525.
3. [Dihydrolipoyllysine-residue (2-methylpropanoyl)transferase] S-(3-methylbutanoyl)dihydrolipoyllysine => 3-Methylbutanoyl-CoA + Enzyme N6-(dihydrolipoyl)lysine. 3-Methylbutanoyl-CoA + Enzyme N6-(dihydrolipoyl)lysine <=> CoA + [Dihydrolipoyllysine-residue (2-methylpropanoyl)transferase] S-(3-methylbutanoyl)dihydrolipoyllysine (R04097, EC 2.3.1.168). Catalysed by 2-oxoisovalerate dehydrogenase E2 component (dihydrolipoyl transacylase): KHQ08_03530.
4. Enzyme N6-(dihydrolipoyl)lysine => Enzyme N6-(lipoyl)lysine. Enzyme N6-(dihydrolipoyl)lysine + NAD+ <=> Enzyme N6-(lipoyl)lysine + NADH + H+ (R07618, EC 1.8.1.4). Catalysed by dihydrolipoyl dehydrogenase: lpdA (KHQ08_03535), lpdA (KHQ08_08360), KHQ08_17025.
5. From the product of step 3: 3-Methylbutanoyl-CoA => 3-Methylcrotonyl-CoA. 3-Methylbutanoyl-CoA + FAD <=> 3-Methylcrotonyl-CoA + FADH2 (R04095, EC 1.3.8.7). Catalysed by acyl-CoA dehydrogenase: KHQ08_01200, KHQ08_05470.
6. 3-Methylcrotonyl-CoA => 3-Methylglutaconyl-CoA. ATP + 3-Methylcrotonyl-CoA + HCO3- <=> ADP + Orthophosphate + 3-Methylglutaconyl-CoA (R04138, EC 6.4.1.4). Catalysed by 3-methylcrotonyl-CoA carboxylase alpha subunit: KHQ08_09455; 3-methylcrotonyl-CoA carboxylase beta subunit: KHQ08_09465.
7. 3-Methylglutaconyl-CoA <=> (S)-3-Hydroxy-3-methylglutaryl-CoA. Reaction R02085.
8. (S)-3-Hydroxy-3-methylglutaryl-CoA => Acetoacetate. (S)-3-Hydroxy-3-methylglutaryl-CoA <=> Acetyl-CoA + Acetoacetate (R01360, EC 4.1.3.4). Catalysed by hydroxymethylglutaryl-CoA lyase: KHQ08_09445.

Further reactions:
3-Methyl-2-oxobutanoic acid + Thiamin diphosphate => 2-Methyl-1-hydroxypropyl-ThPP. 3-Methyl-2-oxobutanoic acid + Thiamin diphosphate <=> 2-Methyl-1-hydroxypropyl-ThPP + CO2 (R07599, EC 1.2.4.4). Catalysed by 2-oxoisovalerate dehydrogenase E1 component subunit alpha: KHQ08_03520; 2-oxoisovalerate dehydrogenase E1 component subunit beta: KHQ08_03525.
2-Methyl-1-hydroxypropyl-ThPP + Enzyme N6-(lipoyl)lysine <=> [Dihydrolipoyllysine-residue (2-methylpropanoyl)transferase] S-(2-methylpropanoyl)dihydrolipoyllysine + Thiamin diphosphate (R07600, EC 1.2.4.4). Catalysed by 2-oxoisovalerate dehydrogenase E1 component subunit alpha: KHQ08_03520; 2-oxoisovalerate dehydrogenase E1 component subunit beta: KHQ08_03525.
(S)-3-Methyl-2-oxopentanoic acid + Thiamin diphosphate => 2-Methyl-1-hydroxybutyl-ThPP. (S)-3-Methyl-2-oxopentanoic acid + Thiamin diphosphate <=> 2-Methyl-1-hydroxybutyl-ThPP + CO2 (R07603, EC 1.2.4.4). Catalysed by 2-oxoisovalerate dehydrogenase E1 component subunit alpha: KHQ08_03520; 2-oxoisovalerate dehydrogenase E1 component subunit beta: KHQ08_03525.
Enzyme N6-(lipoyl)lysine + 2-Methyl-1-hydroxybutyl-ThPP => [Dihydrolipoyllysine-residue (2-methylpropanoyl)transferase] S-(2-methylbutanoyl)dihydrolipoyllysine + Thiamin diphosphate. 2-Methyl-1-hydroxybutyl-ThPP + Enzyme N6-(lipoyl)lysine <=> [Dihydrolipoyllysine-residue (2-methylpropanoyl)transferase] S-(2-methylbutanoyl)dihydrolipoyllysine + Thiamin diphosphate (R07604, EC 1.2.4.4). Catalysed by 2-oxoisovalerate dehydrogenase E1 component subunit alpha: KHQ08_03520; 2-oxoisovalerate dehydrogenase E1 component subunit beta: KHQ08_03525.
[Dihydrolipoyllysine-residue (2-methylpropanoyl)transferase] S-(2-methylbutanoyl)dihydrolipoyllysine => (S)-2-Methylbutanoyl-CoA + Enzyme N6-(dihydrolipoyl)lysine. (S)-2-Methylbutanoyl-CoA + Enzyme N6-(dihydrolipoyl)lysine <=> CoA + [Dihydrolipoyllysine-residue (2-methylpropanoyl)transferase] S-(2-methylbutanoyl)dihydrolipoyllysine (R03174, EC 2.3.1.168). Catalysed by 2-oxoisovalerate dehydrogenase E2 component (dihydrolipoyl transacylase): KHQ08_03530.
(S)-2-Methylbutanoyl-CoA => 2-Methylbut-2-enoyl-CoA. (S)-2-Methylbutanoyl-CoA + Acceptor <=> 2-Methylbut-2-enoyl-CoA + Reduced acceptor (R03172, EC 1.3.8.7). Catalysed by acyl-CoA dehydrogenase: KHQ08_01200, KHQ08_05470.
2-Methylbut-2-enoyl-CoA => (2S,3S)-3-Hydroxy-2-methylbutanoyl-CoA. (2S,3S)-3-Hydroxy-2-methylbutanoyl-CoA <=> 2-Methylbut-2-enoyl-CoA + H2O (R04204, EC 4.2.1.17). Catalysed by enoyl-CoA hydratase: KHQ08_03470, KHQ08_17805; 3-hydroxyacyl-CoA dehydrogenase / enoyl-CoA hydratase / 3-hydroxybutyryl-CoA epimerase: KHQ08_04610.
(2S,3S)-3-Hydroxy-2-methylbutanoyl-CoA <=> 2-Methylacetoacetyl-CoA. (2S,3S)-3-Hydroxy-2-methylbutanoyl-CoA + NAD+ <=> 2-Methylacetoacetyl-CoA + NADH + H+ (R04203, EC 1.1.1.35). Catalysed by 3-hydroxyacyl-CoA dehydrogenase / enoyl-CoA hydratase / 3-hydroxybutyryl-CoA epimerase: KHQ08_04610.
Acetyl-CoA <=> Acetoacetyl-CoA. 2 Acetyl-CoA <=> CoA + Acetoacetyl-CoA (R00238, EC 2.3.1.9). Catalysed by acetyl-CoA C-acetyltransferase: KHQ08_03450, KHQ08_04605, KHQ08_15205.
[Dihydrolipoyllysine-residue (2-methylpropanoyl)transferase] S-(2-methylpropanoyl)dihydrolipoyllysine => 2-Methylpropanoyl-CoA + Enzyme N6-(dihydrolipoyl)lysine. 2-Methylpropanoyl-CoA + Enzyme N6-(dihydrolipoyl)lysine <=> CoA + [Dihydrolipoyllysine-residue (2-methylpropanoyl)transferase] S-(2-methylpropanoyl)dihydrolipoyllysine (R02662, EC 2.3.1.168). Catalysed by 2-oxoisovalerate dehydrogenase E2 component (dihydrolipoyl transacylase): KHQ08_03530.
2-Methylpropanoyl-CoA => 2-Methylprop-2-enoyl-CoA. 2-Methylpropanoyl-CoA + Acceptor <=> 2-Methylprop-2-enoyl-CoA + Reduced acceptor (R02661, EC 1.3.8.7). Catalysed by acyl-CoA dehydrogenase: KHQ08_01200, KHQ08_05470.
2-Methylprop-2-enoyl-CoA => (S)-3-Hydroxyisobutyryl-CoA. 2-Methylprop-2-enoyl-CoA + H2O <=> (S)-3-Hydroxyisobutyryl-CoA (R04224, EC 4.2.1.17). Catalysed by enoyl-CoA hydratase: KHQ08_03470, KHQ08_17805; 3-hydroxyacyl-CoA dehydrogenase / enoyl-CoA hydratase / 3-hydroxybutyryl-CoA epimerase: KHQ08_04610.
(S)-3-Hydroxyisobutyrate <=> (S)-Methylmalonate semialdehyde. (S)-3-Hydroxyisobutyrate + NAD+ <=> (S)-Methylmalonate semialdehyde + NADH + H+ (R05066, EC 1.1.1.31). Catalysed by 3-hydroxyisobutyrate dehydrogenase: mmsB (KHQ08_03465).
(S)-Methylmalonate semialdehyde => Methylmalonate. (S)-Methylmalonate semialdehyde + NAD+ + H2O <=> Methylmalonate + NADH + H+ (R03869, EC 1.2.1.3). Catalysed by aldehyde dehydrogenase (NAD+): KHQ08_01795, KHQ08_01925, KHQ08_03480.
3-Methylcrotonyl-CoA <=> 3-Hydroxyisovaleryl-CoA. 3-Hydroxyisovaleryl-CoA <=> 3-Methylcrotonyl-CoA + H2O (R04137, EC 4.2.1.17). Catalysed by enoyl-CoA hydratase: KHQ08_03470, KHQ08_17805; 3-hydroxyacyl-CoA dehydrogenase / enoyl-CoA hydratase / 3-hydroxybutyryl-CoA epimerase: KHQ08_04610.
L-Valine <=> 3-Methyl-2-oxobutanoic acid. L-Valine + 2-Oxoglutarate <=> 3-Methyl-2-oxobutanoic acid + L-Glutamate (R01214, EC 2.6.1.42). Catalysed by branched-chain amino acid aminotransferase: KHQ08_11415.
2-Methyl-3-oxopropanoate => Propanoyl-CoA. 2-Methyl-3-oxopropanoate + CoA + NAD+ <=> Propanoyl-CoA + CO2 + NADH + H+ (R00922, EC 1.2.1.27). Catalysed by malonate-semialdehyde dehydrogenase (acetylating) / methylmalonate-semialdehyde dehydrogenase: KHQ08_15490.
L-Isoleucine <=> (S)-3-Methyl-2-oxopentanoic acid. L-Isoleucine + 2-Oxoglutarate <=> (S)-3-Methyl-2-oxopentanoic acid + L-Glutamate (R02199, EC 2.6.1.42). Catalysed by branched-chain amino acid aminotransferase: KHQ08_11415.
L-3-Aminoisobutanoate <=> (S)-Methylmalonate semialdehyde. L-Alanine + (S)-Methylmalonate semialdehyde <=> Pyruvate + L-3-Aminoisobutanoate (R04187, EC 2.6.1.18). Catalysed by beta-alanine--pyruvate transaminase: KHQ08_03175.

Modules complete in this genome:
Leucine degradation, leucine => acetoacetate + acetyl-CoA (M00036)
